A KEGG organism pathway
Organism: Skermanella mucosa (Prokaryotes > Bacteria > Alphaproteobacteria > Skermanella)
Genes are placed on KEGG's reference pathway by orthology. The organism may not use every step.

[Genes]
* JL100_009940: PAS domain-containing protein [K02342; EC 2.7.7.7]
* JL100_015175: 3'-5' exonuclease [K02342; EC 2.7.7.7]
* JL100_023590: 3'-5' exonuclease [K02342; EC 2.7.7.7]
* dnaQ (JL100_028905): DNA polymerase III subunit epsilon [K02342; EC 2.7.7.7]
* dnaE (JL100_014530): DNA polymerase III subunit alpha [K02337; EC 2.7.7.7]
* JL100_024950: DNA polymerase III subunit gamma/tau [K02343; EC 2.7.7.7]
* JL100_012105: DNA polymerase III subunit delta' [K02341; EC 2.7.7.7]
* holA (JL100_029590): DNA polymerase III subunit delta [K02340; EC 2.7.7.7]
* JL100_007635: DNA polymerase III subunit chi [K02339; EC 2.7.7.7]
* dnaN (JL100_000010): DNA polymerase III subunit beta [K02338; EC 2.7.7.7]
* JL100_007475: replicative DNA helicase [K02314; EC 5.6.2.3]
* dnaG (JL100_011860): DNA primase [K02316; EC 2.7.7.101]
* ssb (JL100_007180): single-stranded DNA-binding protein [K03111]
* JL100_011910: single-stranded DNA-binding protein [K03111]
* rnhA (JL100_026505): ribonuclease HI [K03469; EC 3.1.26.4]
* JL100_008670: ribonuclease HII [K03470; EC 3.1.26.4]
* polA (JL100_026770): DNA polymerase I [K02335; EC 2.7.7.7]
* ligA (JL100_021680): NAD-dependent DNA ligase LigA [K01972; EC 6.5.1.2]

The pathway described above: DNA replication - Skermanella mucosa
KEGG pathway smuc03030
Class: Genetic Information Processing > Replication and repair
